Peroxisome - Streptomyces vinaceus
KEGG pathway svn04146
Organism: Streptomyces vinaceus (Prokaryotes > Bacteria > Actinomycetota > Streptomyces)
The steps and any description are KEGG's general ones. This genome's genes are matched to them by orthology.
Class: Cellular Processes > Transport and catabolism

[Genes]
  CP980_06045: CoA transferase [K01796; EC 5.1.99.4]
  CP980_06250: long-chain fatty acid--CoA ligase [K01897; EC 6.2.1.3]
  CP980_14470: long-chain fatty acid--CoA ligase [K01897; EC 6.2.1.3]
  CP980_14500: long-chain fatty acid--CoA ligase [K01897; EC 6.2.1.3]
  CP980_22440: long-chain fatty acid--CoA ligase [K01897; EC 6.2.1.3]
  CP980_24180: long-chain fatty acid--CoA ligase [K01897; EC 6.2.1.3]
  CP980_26290: long-chain fatty acid--CoA ligase [K01897; EC 6.2.1.3]
  CP980_29875: acyl-CoA synthetase [K01897; EC 6.2.1.3]
  CP980_11720: NAD(+) diphosphatase [K03426; EC 3.6.1.22]
  CP980_04605: FAD-binding oxidoreductase [K00803; EC 2.5.1.26]
  CP980_05660: NADP-dependent isocitrate dehydrogenase [K00031; EC 1.1.1.42]
  CP980_21590: hydroxymethylglutaryl-CoA lyase [K01640; EC 4.1.3.4]
  CP980_06885: catalase [K03781; EC 1.11.1.6]
  CP980_11590: catalase [K03781; EC 1.11.1.6]
  CP980_32420: catalase [K03781; EC 1.11.1.6]
  CP980_01635: superoxide dismutase family protein [K04565; EC 1.15.1.1]
  CP980_22045: superoxide dismutase [K04564; EC 1.15.1.1]
